Pathway: Toluene degradation - Burkholderia humptydooensis FDAARGOS_899
KEGG pathway bhg00623
Organism: Burkholderia humptydooensis FDAARGOS_899 (Prokaryotes > Bacteria > Betaproteobacteria > Burkholderia)
Derived from the reference map by orthology, which does not show that the pathway is active here.
Class: Metabolism > Xenobiotics biodegradation and metabolism

[Reactions]
Benzaldehyde => Benzoate. Benzaldehyde + NAD+ + H2O <=> Benzoate + NADH + H+ (R01419, EC 1.2.1.28). Catalysed by benzaldehyde dehydrogenase (NAD): I6G56_05280.
3-Hydroxybenzaldehyde => 3-Hydroxybenzoate. 3-Hydroxybenzaldehyde + NAD+ + H2O <=> 3-Hydroxybenzoate + NADH + H+ (R07667, EC 1.2.1.28). Catalysed by benzaldehyde dehydrogenase (NAD): I6G56_05280.
4-Hydroxybenzaldehyde => 4-Hydroxybenzoate. 4-Hydroxybenzaldehyde + NAD+ + H2O <=> 4-Hydroxybenzoate + NADH + H+ (R01293, EC 1.2.1.28). Catalysed by benzaldehyde dehydrogenase (NAD): I6G56_05280.
4-Methylcatechol => 3-Methyl-cis,cis-hexadienedioate. 4-Methylcatechol + Oxygen <=> 3-Methyl-cis,cis-hexadienedioate (R05299, EC 1.13.11.1). Catalysed by catechol 1,2-dioxygenase: catA (I6G56_27465).
3-Methyl-cis,cis-hexadienedioate => 4-Methylmuconolactone. 4-Methylmuconolactone <=> 3-Methyl-cis,cis-hexadienedioate (R05300, EC 5.5.1.1). Catalysed by muconate cycloisomerase: I6G56_27460.
3-Methyl-cis,cis-hexadienedioate <=> 3-Methylmuconolactone (R09229, EC 5.5.1.1). Catalysed by muconate cycloisomerase: I6G56_27460.
3-Chloro-2-methyldienelactone => 3-Chloro-2-methylmaleylacetate. 3-Chloro-2-methyldienelactone + H2O <=> 3-Chloro-2-methylmaleylacetate (R09220, EC 3.1.1.45). Catalysed by carboxymethylenebutenolidase: I6G56_19425, I6G56_26410.
2-Chloro-5-methyl-cis-dienelactone => 2-Chloro-5-methylmaleylacetate. 2-Chloro-5-methyl-cis-dienelactone + H2O <=> 2-Chloro-5-methylmaleylacetate (R09222, EC 3.1.1.45). Catalysed by carboxymethylenebutenolidase: I6G56_19425, I6G56_26410.
